Bacterial chemotaxis - Terrirhizobium terrae
KEGG pathway asit02030
Organism: Terrirhizobium terrae (Prokaryotes > Bacteria > Alphaproteobacteria > Terrirhizobium)
The steps and any description are KEGG's general ones. This genome's genes are matched to them by orthology.
Class: Cellular Processes > Cell motility

Interactions and regulation (reference wiring, genes placed by orthology):
  cheD activates N7E02_08275 [mcp] group (N7E02_08275 [mcp], N7E02_08900 [mcp], N7E02_12830 [mcp], N7E02_15825 [mcp], N7E02_15830 [mcp], N7E02_18075 [mcp], N7E02_19175 [mcp], N7E02_20030 [mcp], N7E02_20770 [mcp], N7E02_22095 [mcp], N7E02_26845 [mcp]).
  N7E02_08275 [mcp] group activates N7E02_12825 [cheW] group (N7E02_12825 [cheW], N7E02_15820 [cheW], N7E02_15835 [cheW], N7E02_27495 [cheW]).
  N7E02_04155 [cheR]/N7E02_15815 [cheR] activates and inhibits N7E02_08275 [mcp] group by methylation.
  cheB/N7E02_04160 [cheB]/N7E02_15810 [cheB] activates and inhibits N7E02_08275 [mcp] group by demethylation.
  fliN/N7E02_08075 [fliN] inhibits N7E02_08610 [cheY] group (N7E02_08610 [cheY], N7E02_15845 [cheY], N7E02_18780 [cheY], N7E02_18805 [cheY]) by dephosphorylation.
  N7E02_08610 [cheY] group acts indirectly on the complex of fliN/N7E02_08075 [fliN] + N7E02_18855 [fliM] + fliG.
  The complex of fliN/N7E02_08075 [fliN] + N7E02_18855 [fliM] + fliG acts indirectly on the complex of motA + N7E02_18990 [motB].
  D-Ribose activates N7E02_04675 [rbsB]/N7E02_04990 [rbsB]/N7E02_16680 [rbsB].

Genes:
  N7E02_08275: methyl-accepting chemotaxis protein [K03406]
  N7E02_08900: methyl-accepting chemotaxis protein [K03406]
  N7E02_12830: PAS domain-containing methyl-accepting chemotaxis protein [K03406]
  N7E02_15825: methyl-accepting chemotaxis protein [K03406]
  N7E02_15830: methyl-accepting chemotaxis protein [K03406]
  N7E02_18075: methyl-accepting chemotaxis protein [K03406]
  N7E02_19175: methyl-accepting chemotaxis protein [K03406]
  N7E02_20030: methyl-accepting chemotaxis protein [K03406]
  N7E02_20770: methyl-accepting chemotaxis protein [K03406]
  N7E02_22095: methyl-accepting chemotaxis protein [K03406]
  N7E02_26845: methyl-accepting chemotaxis protein [K03406]
  N7E02_04675: substrate-binding domain-containing protein [K10439]
  N7E02_04990: ABC transporter substrate-binding protein [K10439]
  N7E02_16680: ABC transporter substrate-binding protein [K10439]
  N7E02_12825: chemotaxis protein CheW [K03408]
  N7E02_15820: chemotaxis protein CheW [K03408]
  N7E02_15835: chemotaxis protein CheW [K03408]
  N7E02_27495: chemotaxis protein CheW [K03408]
  N7E02_08610: response regulator [K03413]
  N7E02_15845: response regulator [K03413]
  N7E02_18780: response regulator [K03413]
  N7E02_18805: response regulator [K03413]
  N7E02_04160: chemotaxis protein CheB [K03412; EC 3.1.1.61, 3.5.1.44]
  N7E02_15810: chemotaxis response regulator protein-glutamate methylesterase [K03412; EC 3.1.1.61, 3.5.1.44]
  cheB (N7E02_18800): (GenBank) protein-glutamate O-methylesterase CheB [K03412; EC 3.1.1.61, 3.5.1.44]
  cheD (N7E02_18810): (GenBank) chemoreceptor glutamine deamidase CheD [K03411; EC 3.5.1.44]
  N7E02_04155: protein-glutamate O-methyltransferase CheR [K00575; EC 2.1.1.80]
  N7E02_15815: chemotaxis protein CheR [K00575; EC 2.1.1.80]
  fliG (N7E02_18845): (GenBank) flagellar motor switch protein FliG [K02410]
  N7E02_18855: FliM/FliN family flagellar motor switch protein [K02416]
  N7E02_08075: FliM/FliN family flagellar motor switch protein [K02417]
  fliN (N7E02_18850): (GenBank) flagellar motor switch protein FliN [K02417]
  motA (N7E02_18860): (GenBank) flagellar motor stator protein MotA [K02556]
  N7E02_18990: MotB family protein [K02557]
